# Protein homeostasis > protein quality control > Hsp90 chaperone system

Organism: Lolium perenne
Source: MapMan bin assignment (PLAZA 5.0)

Protein homeostasis > protein quality control > Hsp90 chaperone system > chaperone (Hsp90) (8):
- V3.Lp_chr2_0G1900
- V3.Lp_chr5_0G14954
- V3.Lp_chr5_0G15256
- V3.Lp_chr5_0G5204
- V3.Lp_chr6_0G1372
- V3.Lp_chr7_0.1G12210
- V3.Lp_chr7_0.1G3512
- V3.Lp_chr7_0.1G4920

Protein homeostasis > protein quality control > Hsp90 chaperone system > Hsp90-co-chaperone (P23) (1):
- V3.Lp_chr7_0.1G6216

Protein homeostasis > protein quality control > Hsp90 chaperone system > Hsp90-co-chaperone (SGT1) (1):
V3.Lp_chr3_0G13386

Identifier: 19.1.6
Parent bin: Protein homeostasis > protein quality control
Child terms with annotated genes: Protein homeostasis > protein quality control > Hsp90 chaperone system > chaperone (Hsp90) (8); Protein homeostasis > protein quality control > Hsp90 chaperone system > Hsp90-co-chaperone (P23) (1); Protein homeostasis > protein quality control > Hsp90 chaperone system > Hsp90-co-chaperone (SGT1) (1)
